nitric oxide biosynthesis II (mammals)

Organism: Camptotheca acuminata
Source: CacuminataCyc enzyme list, placed on PMN pathways by enzyme name (computationally predicted pathway/genome database)

Identifier: PWY-4983
Synonyms: L-citrulline-NO cycle; L-citrulline-nitric oxide cycle
Pathway class: L-arginine Degradation; Nitric Oxide Biosynthesis; L-arginine Biosynthesis
Evidence in the reference record: computational

Summary (from the reference record of this pathway):
General background: The metabolism of L-arginine comprises various pathways that overlap and interconnect with each other such as the arginine biosynthesis II (acetyl cycle), urea cycle and the citrulline-nitric oxide cycle (this pathway). Nitric oxide (NO), the main product of this cycle, has been established for some time as a unique type of biological messenger in animal cells [PMID 17513437]. Moreover, also plants have been shown to produce NO in a variety of biochemical and chemical processes. NO has been reported to play an important role in signal transduction pathways and is included in such vital physiological responses as modulation of hormonal, wounding and defense responses, and regulation of cell death [PMID 11286923] [PMID 15231269]. About the pathway: The biosynthesis of NO in both plants and animals is primarily catalyzed by nitric oxide synthase (NOS). The debate whether or not NOS exists and operates in plants is ongoing. However, a nitric oxide synthase (AtNOS1) producing NO while converting L-arginine to citrulline has been identified and partially characterized in Arabidopsis thaliana [PMID 14526079]. Nevertheless, the controversies about the enzyme [PMID 17030145] demands further investigation to shed light on biosynthesis and regulation of NO production in plants. Argininosuccinate synthetase (ASS, EC 6.3.4.5) catalyses the condensation of citrulline and aspartate to form argininosuccinate, the immediate precursor of arginine. This enzyme has not yet been identified in Arabidopsis thaliana but the presence of argininosuccinate in Arabidopsis substantiates the existence of the reaction. The final step, the reversible conversion of argininosuccinate to arginate and fumarate catalyzed by the argininosuccinate lyase has been demonstrated in Arabidopsis; the enzyme was partially purified and characterized from Arabidopsis leaves [PMID 17651442]. This enzyme, together with argininosuccinate synthetase is also constituent of the arginine biosynthesis and the urea cycle indicating the complex regulation of these pathways in plants.

Steps:
1. 2 L-arginine + 3 NADPH + H+ + 4 dioxygen => 2 L-citrulline + 2 nitric oxide + 3 NADP+ + 4 H2O (EC 1.14.13.39; NITRIC-OXIDE-SYNTHASE-RXN)
   enzyme: nitric oxide synthase, encoded by CACGENE18462, CACGENE00114, CACGENE21066
   follows step 3
2. L-aspartate + L-citrulline + ATP => H+ + L-arginino-succinate + diphosphate + AMP (EC 6.3.4.5; ARGSUCCINSYN-RXN)
   enzyme: argininosuccinate synthase, encoded by CACGENE19098, CACGENE23892
3. L-arginino-succinate => L-arginine + fumarate (EC 4.3.2.1; ARGSUCCINLYA-RXN)
   enzyme: argininosuccinate lyase, encoded by CACGENE07785, CACGENE07789, CACGENE27306

Genes (8): CACGENE18462, CACGENE00114, CACGENE21066, CACGENE19098, CACGENE23892, CACGENE07785, CACGENE07789, CACGENE27306
